A KEGG organism pathway
Organism: Trifolium pratense (red clover) (Eukaryotes > Plants > Eudicots > Pea family)
Projected from a reference pathway through KEGG orthologs, so not all of it need apply to this organism.

Reaction sequence 1 (genes listed for only part of it)
1) L-Methionine => S-Adenosyl-L-methionine. Orthophosphate + Diphosphate + S-Adenosyl-L-methionine <=> ATP + L-Methionine + H2O (R00177, EC 2.5.1.6). Catalysed by S-adenosylmethionine synthetase: 123883704, 123891065, 123892880, 123907210, 123922313.
2) S-Adenosyl-L-methionine => Nicotianamine. 3 S-Adenosyl-L-methionine <=> 3 5'-Methylthioadenosine + Nicotianamine (R00075, EC 2.5.1.43). Catalysed by nicotianamine synthase: 123885093, 123890199, 123890973, 123898269.
3) Nicotianamine => 3''-Deamino-3''-oxonicotianamine. Reaction R07277. No gene is listed for this step.
4) 3''-Deamino-3''-oxonicotianamine => 2'-Deoxymugineic acid. 2'-Deoxymugineic acid + NAD+ <=> 3''-Deamino-3''-oxonicotianamine + NADH + H+ (R07141, EC 1.1.1.285). Catalysed by 3''-deamino-3''-oxonicotianamine reductase: 123905304, 123905305, 123905306, 123905307, 123905308, 123913030, 123913031, 123913032. Alternatively: 2'-Deoxymugineic acid + NADP+ <=> 3''-Deamino-3''-oxonicotianamine + NADPH + H+ (R07142, EC 1.1.1.285). Catalysed by 3''-deamino-3''-oxonicotianamine reductase: 123905304, 123905305, 123905306, 123905307, 123905308, 123913030, 123913031, 123913032.
5) 2'-Deoxymugineic acid => Mugineic acid. Reaction R07185. No gene is listed for this step.
6) Mugineic acid => 3-Epihydroxymugineic acid. Reaction R07186. No gene is listed for this step.
7) From the product of step 4: 2'-Deoxymugineic acid => 3-Epihydroxy-2'-deoxymugineic acid. Reaction R07187. No gene is listed for this step.
8) 3-Epihydroxy-2'-deoxymugineic acid => 3-Epihydroxymugineic acid. Reaction R12826. No gene is listed for this step.

Further reactions
- (S)-2,3-Epoxysqualene <=> beta-Amyrin (R06469, EC 5.4.99.39). Catalysed by beta-amyrin synthase: 123889233, 123889758, 123891201, 123920397.
- beta-Amyrin => Oleanolic acid. beta-Amyrin + 3 Oxygen + 3 [Reduced NADPH---hemoprotein reductase] <=> Oleanolic acid + 3 [Oxidized NADPH---hemoprotein reductase] + 4 H2O (R10924, EC 1.14.14.126). Catalysed by beta-amyrin 28-monooxygenase: 123915594.
- (+)-Pinoresinol => Lariciresinol. Lariciresinol + NADP+ <=> (+)-Pinoresinol + NADPH + H+ (R10225, EC 1.23.1.1). Catalysed by pinoresinol/lariciresinol reductase: 123881501, 123907611.
- Lariciresinol => Secoisolariciresinol. Secoisolariciresinol + NADP+ <=> Lariciresinol + NADPH + H+ (R10226, EC 1.23.1.2). Catalysed by pinoresinol/lariciresinol reductase: 123881501, 123907611.
- (-)-Pinoresinol => (-)-Lariciresinol. (-)-Lariciresinol + NADP+ <=> (-)-Pinoresinol + NADPH + H+ (R10227, EC 1.23.1.3). Catalysed by pinoresinol/lariciresinol reductase: 123881501, 123907611.
- (-)-Lariciresinol => (+)-Secoisolariciresinol. (+)-Secoisolariciresinol + NADP+ <=> (-)-Lariciresinol + NADPH + H+ (R10228, EC 1.23.1.4). Catalysed by pinoresinol/lariciresinol reductase: 123881501, 123907611.
- cis-beta-D-Glucosyl-2-hydroxycinnamate => cis-2-Hydroxycinnamate. cis-beta-D-Glucosyl-2-hydroxycinnamate + H2O <=> cis-2-Hydroxycinnamate + D-Glucose (R04998, EC 3.2.1.21). Catalysed by beta-glucosidase: 123881875, 123881876, 123894054, 123897379, 123906964, 123906965, 123908022, 123908217, 123909050, 123912705, 123913727, 123913728, 123913742, 123913914, 123915743, 123915744, 123916318, 123916570, 123916571, 123916799, 123917520, 123917521, 123917868, 123920922, 123921110, 123921184, 123921316, 123922454, 123923476, 123924589, 123924733, 123924877; beta-glucosidase: 123881774, 123884034, 123884606, 123890102, 123897914, 123909962, 123915904; beta-glucosidase: 123895196, 123902378, 123905574, 123905575, 123924004, 123924013.
- Feruloyl-CoA => 6-Hydroxyferuloyl-CoA. Feruloyl-CoA + 2-Oxoglutarate + Oxygen <=> 6-Hydroxyferuloyl-CoA + Succinate + CO2 (R11549, EC 1.14.11.61). Catalysed by feruloyl-CoA 6-hydroxylase: 123906175, 123910291.
- Scopoletin => Scopolin. UDP-glucose + Scopoletin <=> UDP + Scopolin (R03594, EC 2.4.1.128). Catalysed by scopoletin glucosyltransferase: 123907265, 123907266, 123907267, 123907268, 123907270.
- Scopoletin => Fraxetin. Scopoletin + 2-Oxoglutarate + Oxygen <=> Fraxetin + Succinate + CO2 (R12222, EC 1.14.11.60). Catalysed by scopoletin 8-hydroxylase: 123898291.
- 3-Dehydroshikimate => 3,5-Dehydroshikimate. 3-Dehydroshikimate + NADP+ <=> 3,5-Dehydroshikimate + NADPH + H+ (R12885, EC 1.1.1.25). Catalysed by 3-dehydroquinate dehydratase / shikimate dehydrogenase: 123913586.

Name of this pathway: Biosynthesis of various plant secondary metabolites - Trifolium pratense (red clover)
KEGG pathway tpra00999
Class: Metabolism > Biosynthesis of other secondary metabolites
